Wybutosine-tRNA(Phe) biosynthesis in Pelusios castaneus

Class: tRNA modification. Proteins placed by automatic annotation (unreviewed entries).

Member: tRNA 4-demethylwyosine synthase (AdoMet-dependent) (EC 4.1.3.44). Genes: ENSPCEG00000003862.1 (A0A8C8RF06)
  N(1)-methylguanosine(37) in tRNA(Phe) + pyruvate + S-adenosyl-L-methionine = 4-demethylwyosine(37) in tRNA(Phe) + 5'-deoxyadenosine + L-methionine + CO2 + H2O [RHEA:36347]
Member: tRNA(Phe) 7-[(3-amino-3-carboxypropyl)-4-demethylwyosine(37)-N(4)]-methyltransferase (EC 2.1.1.282). Genes: ENSPCEG00000004657.1 (A0A8C8RIE9)
  4-demethyl-7-[(3S)-3-amino-3-carboxypropyl]wyosine(37) in tRNA(Phe) + S-adenosyl-L-methionine = 7-[(3S)-3-amino-3-carboxypropyl]wyosine(37) in tRNA(Phe) + S-adenosyl-L-homocysteine + H(+) [RHEA:36635]
Member: tRNA(Phe) {7-[3-amino-3-(methoxycarbonyl)propyl]wyosine(37)-N}-methoxycarbonyltransferase (EC 2.3.1.231); tRNA(Phe) [7-(3-amino-3-carboxypropyl)wyosine(37)-O]-methyltransferase (EC 2.1.1.290). Genes: ENSPCEG00000015549.1 (A0A8C8SI42)
  7-[(3S)-(3-amino-3-methoxycarbonyl)propyl]wyosine(37) in tRNA(Phe) + S-adenosyl-L-methionine + CO2 = wybutosine(37) in tRNA(Phe) + S-adenosyl-L-homocysteine + 2 H(+) [RHEA:37119]
  7-[(3S)-3-amino-3-carboxypropyl]wyosine(37) in tRNA(Phe) + S-adenosyl-L-methionine = 7-[(3S)-(3-amino-3-methoxycarbonyl)propyl]wyosine(37) in tRNA(Phe) + S-adenosyl-L-homocysteine [RHEA:36903]
